A KEGG organism pathway
Organism: Streptococcus pantholopis (Prokaryotes > Bacteria > Bacilli > Streptococcus)
The steps and any description are KEGG's general ones. This genome's genes are matched to them by orthology.

Reaction sequence 1:
1. D-Glucose 1-phosphate => dTDP-glucose. dTTP + D-Glucose 1-phosphate <=> Diphosphate + dTDP-glucose (R02328, EC 2.7.7.24). Catalysed by glucose-1-phosphate thymidylyltransferase: A0O21_05870.
2. dTDP-glucose => dTDP-4-oxo-6-deoxy-D-glucose. dTDP-glucose <=> dTDP-4-oxo-6-deoxy-D-glucose + H2O (R06513, EC 4.2.1.46). Catalysed by dTDP-glucose 4,6-dehydratase: A0O21_05855.
3. dTDP-4-oxo-6-deoxy-D-glucose <=> dTDP-4-dehydro-beta-L-rhamnose (R06514, EC 5.1.3.13). Catalysed by dTDP-4-dehydrorhamnose 3,5-epimerase: A0O21_05865.
4. dTDP-4-dehydro-beta-L-rhamnose => dTDP-L-rhamnose. dTDP-L-rhamnose + NADP+ <=> dTDP-4-dehydro-beta-L-rhamnose + NADPH + H+ (R02777, EC 1.1.1.133). Catalysed by dTDP-4-dehydrorhamnose reductase: A0O21_03445.

This pathway is Polyketide sugar unit biosynthesis - Streptococcus pantholopis.
KEGG pathway spat00523
Class: Metabolism > Metabolism of terpenoids and polyketides

Modules complete in this genome:
- dTDP-L-Rha biosynthesis, Glc-1P => dTDP-L-Rha (M00793)
